Hydrogen sulfide biosynthesis in Deinococcus ficus

Class: Sulfur metabolism. Proteins placed by automatic annotation (unreviewed entries).

Sub-pathway: sulfite from sulfate
Step 1 of 3: sulfate adenylyltransferase (EC 2.7.7.4). Genes: sat (DFI_17110, A0A221T2N8)
  sulfate + ATP + H(+) = adenosine 5'-phosphosulfate + diphosphate [RHEA:18133]
Step 2 of 3: adenylyl-sulfate kinase (EC 2.7.1.25). Genes: cysC (DFI_17100, A0A221T213)
  adenosine 5'-phosphosulfate + ATP = 3'-phosphoadenylyl sulfate + ADP + H(+) [RHEA:24152]
